A KEGG organism pathway
Organism: Macaca nemestrina (pig-tailed macaque) (Eukaryotes > Animals > Mammals > Primates)
The steps and any description are KEGG's general ones. This genome's genes are matched to them by orthology.

## Interactions and regulation (reference wiring, genes placed by orthology)
Key: -> activation, -| inhibition, => induced expression, =| repressed expression, --- binding, -+- dissociation, ..> indirect effect, -/- lost interaction, ... state change.
Angiotensin (1-7) -> MAS1
Alamandine -> MRGPRD
REN -> ATP6AP2
Angiotensin II -> AGTR2; AGTR1
Angiotensin A -> AGTR2; AGTR1
Angiotensin IV -> LNPEP
Angiotensin III -> AGTR2; AGTR1

## Genes
LNPEP (105484008): leucyl-cystinyl aminopeptidase [K01257; EC 3.4.11.3]
105483045: angiotensin-converting enzyme isoform X1 [K01283; EC 3.4.15.1]
105483150: LOW QUALITY PROTEIN: angiotensin-converting enzyme-like protein Ace3 [K01283; EC 3.4.15.1]
PRCP (105468827): lysosomal Pro-X carboxypeptidase isoform X1 [K01285; EC 3.4.16.2]
CTSG (105477883): cathepsin G [K01319; EC 3.4.21.20]
PREP (105478778): prolyl endopeptidase [K01322; EC 3.4.21.26]
KLK2 (105497139): kallikrein-2 isoform X1 [K01325; EC 3.4.21.35]
KLK1 (105497145): kallikrein-1 [K01325; EC 3.4.21.35]
CMA1 (105477881): chymase [K01329; EC 3.4.21.39]
REN (105484787): renin [K01380; EC 3.4.23.15]
MME (105499001): neprilysin [K01389; EC 3.4.24.11]
THOP1 (105485733): thimet oligopeptidase [K01392; EC 3.4.24.15]
NLN (105499489): neurolysin, mitochondrial isoform X1 [K01393; EC 3.4.24.16]
AGTR1 (105470040): type-1 angiotensin II receptor [K04166]
AGTR2 (105468368): angiotensin II receptor type 2 [K04167]
MAS1 (105492016): proto-oncogene Mas [K04303]
MRGPRD (105469715): Mas-related G protein-coupled receptor member D [K08392]
CPA3 (105470043): mast cell carboxypeptidase A isoform X2 [K08780; EC 3.4.17.1]
ACE2 (105478157): angiotensin-converting enzyme 2 [K09708; EC 3.4.17.23]
AGT (105499156): angiotensinogen [K09821]
ANPEP (105488318): aminopeptidase N [K11140; EC 3.4.11.2]
ENPEP (105486247): glutamyl aminopeptidase [K11141; EC 3.4.11.7]
CTSA (105496462): lysosomal protective protein isoform X1 [K13289; EC 3.4.16.5]
ATP6AP2 (105499913): renin receptor [K19514]

The pathway described above: Renin-angiotensin system - Macaca nemestrina (pig-tailed macaque)
KEGG pathway mni04614
Class: Organismal Systems > Endocrine system
